A KEGG organism pathway
Organism: Penaeus vannamei (Pacific white shrimp) (Eukaryotes > Animals > other Arthropods > Crustaceans)
Projected from a reference pathway through KEGG orthologs, so not all of it need apply to this organism.

## Reactions
  (1R,2S)-Naphthalene 1,2-oxide => (1R)-Hydroxy-(2R)-glutathionyl-1,2-dihydronaphthalene. (1R,2S)-Naphthalene 1,2-oxide + Glutathione <=> (1R)-Hydroxy-(2R)-glutathionyl-1,2-dihydronaphthalene (R07002, EC 2.5.1.18). Catalysed by glutathione S-transferase: 113801166, 113805053, 113808340, 113812983, 113817342, 113817660, 113817770, 113821223, 113821236, 113821256, 113822351, 113822637, 113823540, 113825532, 113827876, 113828161, 113829050, 113829084, 113829262, 138866483; prostaglandin-H2 D-isomerase / glutathione transferase: 113809598, 113817477, 138860567, 138867430; glutathione S-transferase kappa 1: 113807146.
  (1R,2S)-Naphthalene 1,2-oxide => 1,2-Dihydronaphthalene-1,2-diol. (1R,2S)-Naphthalene 1,2-oxide + H2O <=> 1,2-Dihydronaphthalene-1,2-diol (R07013, EC 3.3.2.9). Catalysed by microsomal epoxide hydrolase: 113814676.
  1,2-Dihydronaphthalene-1,2-diol => Naphthalene-1,2-diol. 1,2-Dihydronaphthalene-1,2-diol + NADP+ <=> Naphthalene-1,2-diol + NADPH + H+ (R07015, EC 1.3.1.20). Catalysed by dihydrodiol dehydrogenase / D-xylose 1-dehydrogenase (NADP): 113819808, 138862318.
  (1S,2R)-Naphthalene 1,2-oxide => (1R)-Glutathionyl-(2R)-hydroxy-1,2-dihydronaphthalene. (1S,2R)-Naphthalene 1,2-oxide + Glutathione <=> (1R)-Glutathionyl-(2R)-hydroxy-1,2-dihydronaphthalene (R07003, EC 2.5.1.18). Catalysed by glutathione S-transferase: 113801166, 113805053, 113808340, 113812983, 113817342, 113817660, 113817770, 113821223, 113821236, 113821256, 113822351, 113822637, 113823540, 113825532, 113827876, 113828161, 113829050, 113829084, 113829262, 138866483; prostaglandin-H2 D-isomerase / glutathione transferase: 113809598, 113817477, 138860567, 138867430; glutathione S-transferase kappa 1: 113807146.
  (1S,2R)-Naphthalene 1,2-oxide => (1S)-Hydroxy-(2S)-glutathionyl-1,2-dihydronaphthalene. (1S,2R)-Naphthalene 1,2-oxide + Glutathione <=> (1S)-Hydroxy-(2S)-glutathionyl-1,2-dihydronaphthalene (R07004, EC 2.5.1.18). Catalysed by glutathione S-transferase: 113801166, 113805053, 113808340, 113812983, 113817342, 113817660, 113817770, 113821223, 113821236, 113821256, 113822351, 113822637, 113823540, 113825532, 113827876, 113828161, 113829050, 113829084, 113829262, 138866483; prostaglandin-H2 D-isomerase / glutathione transferase: 113809598, 113817477, 138860567, 138867430; glutathione S-transferase kappa 1: 113807146.
  (1S,2R)-Naphthalene 1,2-oxide => 1,2-Dihydronaphthalene-1,2-diol. (1S,2R)-Naphthalene 1,2-oxide + H2O <=> 1,2-Dihydronaphthalene-1,2-diol (R07014, EC 3.3.2.9). Catalysed by microsomal epoxide hydrolase: 113814676.
  1-Nitronaphthalene-7,8-oxide => 1-Nitro-7-hydroxy-8-glutathionyl-7,8-dihydronaphthalene. 1-Nitronaphthalene-7,8-oxide + Glutathione <=> 1-Nitro-7-hydroxy-8-glutathionyl-7,8-dihydronaphthalene (R07023, EC 2.5.1.18). Catalysed by glutathione S-transferase: 113801166, 113805053, 113808340, 113812983, 113817342, 113817660, 113817770, 113821223, 113821236, 113821256, 113822351, 113822637, 113823540, 113825532, 113827876, 113828161, 113829050, 113829084, 113829262, 138866483; prostaglandin-H2 D-isomerase / glutathione transferase: 113809598, 113817477, 138860567, 138867430; glutathione S-transferase kappa 1: 113807146.
  1-Nitronaphthalene-7,8-oxide => 1-Nitro-7-glutathionyl-8-hydroxy-7,8-dihydronaphthalene. 1-Nitronaphthalene-7,8-oxide + Glutathione <=> 1-Nitro-7-glutathionyl-8-hydroxy-7,8-dihydronaphthalene (R07024, EC 2.5.1.18). Catalysed by glutathione S-transferase: 113801166, 113805053, 113808340, 113812983, 113817342, 113817660, 113817770, 113821223, 113821236, 113821256, 113822351, 113822637, 113823540, 113825532, 113827876, 113828161, 113829050, 113829084, 113829262, 138866483; prostaglandin-H2 D-isomerase / glutathione transferase: 113809598, 113817477, 138860567, 138867430; glutathione S-transferase kappa 1: 113807146.
  1-Nitronaphthalene-5,6-oxide => 1-Nitro-5-hydroxy-6-glutathionyl-5,6-dihydronaphthalene. 1-Nitronaphthalene-5,6-oxide + Glutathione <=> 1-Nitro-5-hydroxy-6-glutathionyl-5,6-dihydronaphthalene (R07025, EC 2.5.1.18). Catalysed by glutathione S-transferase: 113801166, 113805053, 113808340, 113812983, 113817342, 113817660, 113817770, 113821223, 113821236, 113821256, 113822351, 113822637, 113823540, 113825532, 113827876, 113828161, 113829050, 113829084, 113829262, 138866483; prostaglandin-H2 D-isomerase / glutathione transferase: 113809598, 113817477, 138860567, 138867430; glutathione S-transferase kappa 1: 113807146.
  1-Nitronaphthalene-5,6-oxide => 1-Nitro-5-glutathionyl-6-hydroxy-5,6-dihydronaphthalene. 1-Nitronaphthalene-5,6-oxide + Glutathione <=> 1-Nitro-5-glutathionyl-6-hydroxy-5,6-dihydronaphthalene (R07026, EC 2.5.1.18). Catalysed by glutathione S-transferase: 113801166, 113805053, 113808340, 113812983, 113817342, 113817660, 113817770, 113821223, 113821236, 113821256, 113822351, 113822637, 113823540, 113825532, 113827876, 113828161, 113829050, 113829084, 113829262, 138866483; prostaglandin-H2 D-isomerase / glutathione transferase: 113809598, 113817477, 138860567, 138867430; glutathione S-transferase kappa 1: 113807146.
  1-Nitronaphthalene-5,6-oxide => 1-Nitro-5,6-dihydroxy-dihydronaphthalene. 1-Nitronaphthalene-5,6-oxide + H2O <=> 1-Nitro-5,6-dihydroxy-dihydronaphthalene (R07027, EC 3.3.2.9). Catalysed by microsomal epoxide hydrolase: 113814676.
  Bromobenzene-3,4-oxide => 3,4-Dihydro-3-hydroxy-4-S-glutathionyl bromobenzene. Bromobenzene-3,4-oxide + Glutathione <=> 3,4-Dihydro-3-hydroxy-4-S-glutathionyl bromobenzene (R07069, EC 2.5.1.18). Catalysed by glutathione S-transferase: 113801166, 113805053, 113808340, 113812983, 113817342, 113817660, 113817770, 113821223, 113821236, 113821256, 113822351, 113822637, 113823540, 113825532, 113827876, 113828161, 113829050, 113829084, 113829262, 138866483; prostaglandin-H2 D-isomerase / glutathione transferase: 113809598, 113817477, 138860567, 138867430; glutathione S-transferase kappa 1: 113807146.
  Bromobenzene-3,4-oxide => Bromobenzene-3,4-dihydrodiol. Bromobenzene-3,4-oxide + H2O <=> Bromobenzene-3,4-dihydrodiol (R07071, EC 3.3.2.9). Catalysed by microsomal epoxide hydrolase: 113814676.
  Bromobenzene-2,3-oxide => 2,3-Dihydro-2-S-glutathionyl-3-hydroxy bromobenzene. Bromobenzene-2,3-oxide + Glutathione <=> 2,3-Dihydro-2-S-glutathionyl-3-hydroxy bromobenzene (R07070, EC 2.5.1.18). Catalysed by glutathione S-transferase: 113801166, 113805053, 113808340, 113812983, 113817342, 113817660, 113817770, 113821223, 113821236, 113821256, 113822351, 113822637, 113823540, 113825532, 113827876, 113828161, 113829050, 113829084, 113829262, 138866483; prostaglandin-H2 D-isomerase / glutathione transferase: 113809598, 113817477, 138860567, 138867430; glutathione S-transferase kappa 1: 113807146.
  Bromobenzene-2,3-oxide => Bromobenzene-2,3-dihydrodiol. Bromobenzene-2,3-oxide + H2O <=> Bromobenzene-2,3-dihydrodiol (R07072, EC 3.3.2.9). Catalysed by microsomal epoxide hydrolase: 113814676.
  Benzo[a]pyrene-7,8-oxide => Benzo[a]pyrene-7,8-dihydrodiol. Benzo[a]pyrene-7,8-oxide + H2O <=> Benzo[a]pyrene-7,8-dihydrodiol (R07082, EC 3.3.2.9). Catalysed by microsomal epoxide hydrolase: 113814676.
  Benzo[a]pyrene-7,8-dihydrodiol => 7,8-Dihydro-7-hydroxy-8-S-glutathionyl-benzo[a]pyrene. Benzo[a]pyrene-7,8-dihydrodiol + Glutathione <=> 7,8-Dihydro-7-hydroxy-8-S-glutathionyl-benzo[a]pyrene + H2O (R07084, EC 2.5.1.18). Catalysed by glutathione S-transferase: 113801166, 113805053, 113808340, 113812983, 113817342, 113817660, 113817770, 113821223, 113821236, 113821256, 113822351, 113822637, 113823540, 113825532, 113827876, 113828161, 113829050, 113829084, 113829262, 138866483; prostaglandin-H2 D-isomerase / glutathione transferase: 113809598, 113817477, 138860567, 138867430; glutathione S-transferase kappa 1: 113807146.
  Benzo[a]pyrene-4,5-oxide => 4,5-Dihydro-4-hydroxy-5-S-glutathionyl-benzo[a]pyrene. Benzo[a]pyrene-4,5-oxide + Glutathione <=> 4,5-Dihydro-4-hydroxy-5-S-glutathionyl-benzo[a]pyrene (R07083, EC 2.5.1.18). Catalysed by glutathione S-transferase: 113801166, 113805053, 113808340, 113812983, 113817342, 113817660, 113817770, 113821223, 113821236, 113821256, 113822351, 113822637, 113823540, 113825532, 113827876, 113828161, 113829050, 113829084, 113829262, 138866483; prostaglandin-H2 D-isomerase / glutathione transferase: 113809598, 113817477, 138860567, 138867430; glutathione S-transferase kappa 1: 113807146.
  2,2-Dichloroacetaldehyde => S-(2,2-Dichloro-1-hydroxy)ethyl glutathione. 2,2-Dichloroacetaldehyde + Glutathione <=> S-(2,2-Dichloro-1-hydroxy)ethyl glutathione (R07091, EC 2.5.1.18). Catalysed by glutathione S-transferase: 113801166, 113805053, 113808340, 113812983, 113817342, 113817660, 113817770, 113821223, 113821236, 113821256, 113822351, 113822637, 113823540, 113825532, 113827876, 113828161, 113829050, 113829084, 113829262, 138866483; prostaglandin-H2 D-isomerase / glutathione transferase: 113809598, 113817477, 138860567, 138867430; glutathione S-transferase kappa 1: 113807146.
  1,1-Dichloroethylene epoxide => 2-(S-Glutathionyl)acetyl chloride. 1,1-Dichloroethylene epoxide + Glutathione <=> 2-(S-Glutathionyl)acetyl chloride + Hydrochloric acid (R07092, EC 2.5.1.18). Catalysed by glutathione S-transferase: 113801166, 113805053, 113808340, 113812983, 113817342, 113817660, 113817770, 113821223, 113821236, 113821256, 113822351, 113822637, 113823540, 113825532, 113827876, 113828161, 113829050, 113829084, 113829262, 138866483; prostaglandin-H2 D-isomerase / glutathione transferase: 113809598, 113817477, 138860567, 138867430; glutathione S-transferase kappa 1: 113807146.
  2-(S-Glutathionyl)acetyl chloride => 2-(S-Glutathionyl)acetyl glutathione. 2-(S-Glutathionyl)acetyl chloride + Glutathione <=> 2-(S-Glutathionyl)acetyl glutathione + Hydrochloric acid (R07094, EC 2.5.1.18). Catalysed by glutathione S-transferase: 113801166, 113805053, 113808340, 113812983, 113817342, 113817660, 113817770, 113821223, 113821236, 113821256, 113822351, 113822637, 113823540, 113825532, 113827876, 113828161, 113829050, 113829084, 113829262, 138866483; prostaglandin-H2 D-isomerase / glutathione transferase: 113809598, 113817477, 138860567, 138867430; glutathione S-transferase kappa 1: 113807146.
  Chloroacetyl chloride => S-(2-Chloroacetyl)glutathione. Chloroacetyl chloride + Glutathione <=> S-(2-Chloroacetyl)glutathione + Hydrochloric acid (R07093, EC 2.5.1.18). Catalysed by glutathione S-transferase: 113801166, 113805053, 113808340, 113812983, 113817342, 113817660, 113817770, 113821223, 113821236, 113821256, 113822351, 113822637, 113823540, 113825532, 113827876, 113828161, 113829050, 113829084, 113829262, 138866483; prostaglandin-H2 D-isomerase / glutathione transferase: 113809598, 113817477, 138860567, 138867430; glutathione S-transferase kappa 1: 113807146.
  Chloral hydrate => Trichloroacetate. Chloral hydrate + NAD+ <=> Trichloroacetate + NADH + H+ (R07104, EC 1.2.1.5). Catalysed by aldehyde dehydrogenase (NAD(P)+): Aldh-III (113807648), 113825730.
  Chloral hydrate => Trichloroethanol. Chloral hydrate + NADH + H+ <=> Trichloroethanol + NAD+ + H2O (R07105, EC 1.1.1.1). Catalysed by S-(hydroxymethyl)glutathione dehydrogenase / alcohol dehydrogenase: 113800170, 113800171.
  Trichloroethanol <=> Trichloroethanol glucuronide. Trichloroethanol + UDP-glucuronate <=> Trichloroethanol glucuronide + UDP (R07106, EC 2.4.1.17). Catalysed by glucuronosyltransferase: 113810405, 113811597, 113814667, 113815583, 113815619, 113821432, 138866699.
  Trichloroethene => S-(1,2-Dichlorovinyl)glutathione. Trichloroethene + Glutathione <=> S-(1,2-Dichlorovinyl)glutathione + Hydrochloric acid (R07100, EC 2.5.1.18). Catalysed by glutathione S-transferase: 113801166, 113805053, 113808340, 113812983, 113817342, 113817660, 113817770, 113821223, 113821236, 113821256, 113822351, 113822637, 113823540, 113825532, 113827876, 113828161, 113829050, 113829084, 113829262, 138866483; prostaglandin-H2 D-isomerase / glutathione transferase: 113809598, 113817477, 138860567, 138867430; glutathione S-transferase kappa 1: 113807146.
  2-Bromoacetaldehyde => S-(Formylmethyl)glutathione. 2-Bromoacetaldehyde + Glutathione <=> S-(Formylmethyl)glutathione + Hydrobromic acid (R07116, EC 2.5.1.18). Catalysed by glutathione S-transferase: 113801166, 113805053, 113808340, 113812983, 113817342, 113817660, 113817770, 113821223, 113821236, 113821256, 113822351, 113822637, 113823540, 113825532, 113827876, 113828161, 113829050, 113829084, 113829262, 138866483; prostaglandin-H2 D-isomerase / glutathione transferase: 113809598, 113817477, 138860567, 138867430; glutathione S-transferase kappa 1: 113807146.
  1,2-Dibromoethane => Glutathione episulfonium ion. 1,2-Dibromoethane + Glutathione + H+ <=> Glutathione episulfonium ion + 2 Hydrobromic acid (R07113, EC 2.5.1.18). Catalysed by glutathione S-transferase: 113801166, 113805053, 113808340, 113812983, 113817342, 113817660, 113817770, 113821223, 113821236, 113821256, 113822351, 113822637, 113823540, 113825532, 113827876, 113828161, 113829050, 113829084, 113829262, 138866483; prostaglandin-H2 D-isomerase / glutathione transferase: 113809598, 113817477, 138860567, 138867430; glutathione S-transferase kappa 1: 113807146.
  Aflatoxin B1-exo-8,9-epoxide => Aflatoxin B1exo-8,9-epoxide-GSH. Aflatoxin B1-exo-8,9-epoxide + Glutathione <=> Aflatoxin B1exo-8,9-epoxide-GSH (R09409, EC 2.5.1.18). Catalysed by glutathione S-transferase: 113801166, 113805053, 113808340, 113812983, 113817342, 113817660, 113817770, 113821223, 113821236, 113821256, 113822351, 113822637, 113823540, 113825532, 113827876, 113828161, 113829050, 113829084, 113829262, 138866483; prostaglandin-H2 D-isomerase / glutathione transferase: 113809598, 113817477, 138860567, 138867430; glutathione S-transferase kappa 1: 113807146.
  Aflatoxin B1-exo-8,9-epoxide => Aflatoxin B1 diol. Aflatoxin B1-exo-8,9-epoxide + H2O <=> Aflatoxin B1 diol (R09410, EC 3.3.2.9). Catalysed by microsomal epoxide hydrolase: 113814676.
  1a,11b-Dihydro-4,9-dimethylbenz[a]anthra[3,4-b]oxirene => trans-3,4-Dihydro-3,4-dihydroxy-7,12-dimethylbenz[a]anthracene. 1a,11b-Dihydro-4,9-dimethylbenz[a]anthra[3,4-b]oxirene + H2O <=> trans-3,4-Dihydro-3,4-dihydroxy-7,12-dimethylbenz[a]anthracene (R09417, EC 3.3.2.9). Catalysed by microsomal epoxide hydrolase: 113814676.
  4-(N-Nitrosomethylamino)-1-(3-pyridyl)-1-butanone => 4-(Methylnitrosamino)-1-(3-pyridyl)-1-butanol. 4-(N-Nitrosomethylamino)-1-(3-pyridyl)-1-butanone + NADPH + H+ <=> 4-(Methylnitrosamino)-1-(3-pyridyl)-1-butanol + NADP+ (R09420, EC 1.1.1.184). Catalysed by carbonyl reductase 1: 113803519, 113803522; carbonyl reductase 3: 113827259.
  Links 4-(Methylnitrosamino)-1-(3-pyridyl)-1-butanol and 4-(Methylnitrosamino)-1-(3-pyridyl)-1-butanol glucuronide. 4-(Methylnitrosamino)-1-(3-pyridyl)-1-butanol + UDP-glucuronate <=> 4-(Methylnitrosamino)-1-(3-pyridyl)-1-butanol glucuronide + UDP (R09426, EC 2.4.1.17). Catalysed by glucuronosyltransferase: 113810405, 113811597, 113814667, 113815583, 113815619, 113821432, 138866699.
  Links 4-(Methylnitrosamino)-1-(3-pyridyl)-1-butanol and NNAL-N-glucuronide. 4-(Methylnitrosamino)-1-(3-pyridyl)-1-butanol + UDP-glucuronate <=> NNAL-N-glucuronide + UDP (R09427, EC 2.4.1.17). Catalysed by glucuronosyltransferase: 113810405, 113811597, 113814667, 113815583, 113815619, 113821432, 138866699.
  7,12-Dimethylbenz[a]anthracene 5,6-oxide => trans-5,6-Dihydro-5,6-dihydroxy-7,12-dimethylbenz[a]anthracene. 7,12-Dimethylbenz[a]anthracene 5,6-oxide + H2O <=> trans-5,6-Dihydro-5,6-dihydroxy-7,12-dimethylbenz[a]anthracene (R09443, EC 3.3.2.9). Catalysed by microsomal epoxide hydrolase: 113814676.

## Compounds on the reference map, across all species
Nicotine; Naphthalene; 1,4-Naphthoquinone; Naphthalene-1,2-diol; 1,2-Dihydronaphthalene-1,2-diol; Chloroacetic acid; Trichloroethene; Aflatoxin B1; Chloral hydrate; Trichloroethanol; Benzo[a]pyrene; Bromobenzene; 1,2-Dibromoethane; TCE epoxide; Dichloroacetate; Trichloroacetate; Aflatoxin B1exo-8,9-epoxide-GSH; 2-Naphthol; 1-Naphthol; 1,1-Dichloroethylene; 1-Nitronaphthalene; 4-Bromophenol; 9-Hydroxybenzo[a]pyrene; 1,2-Naphthoquinone; 1,2-Dihydroxy-3,4-epoxy-1,2,3,4-tetrahydronaphthalene; 1,4-Dihydroxynaphthalene; (1R,2S)-Naphthalene 1,2-oxide; (1S,2R)-Naphthalene 1,2-oxide; 1-Nitrosonaphthalene; N-Hydroxy-1-aminonaphthalene; 1-Naphthylamine; (1R)-Hydroxy-(2R)-glutathionyl-1,2-dihydronaphthalene; (1S)-Hydroxy-(2S)-glutathionyl-1,2-dihydronaphthalene; (1R)-Glutathionyl-(2R)-hydroxy-1,2-dihydronaphthalene; (1R)-Hydroxy-(2R)-N-acetyl-L-cysteinyl-1,2-dihydronaphthalene; (1R)-N-Acetyl-L-cysteinyl-(2R)-hydroxy-1,2-dihydronaphthalene; (1S)-Hydroxy-(2S)-N-acetyl-L-cysteinyl-1,2-dihydronaphthalene; (1R,2R)-3-[(1,2-Dihydro-2-hydroxy-1-naphthalenyl)thio]-2-oxopropanoic acid; 1-Nitronaphthalene-5,6-oxide; 1-Nitro-5,6-dihydroxy-dihydronaphthalene; 1-Nitronaphthalene-7,8-oxide; 1-Nitro-7-hydroxy-8-glutathionyl-7,8-dihydronaphthalene; 1-Nitro-7-glutathionyl-8-hydroxy-7,8-dihydronaphthalene; 1-Nitro-5-hydroxy-6-glutathionyl-5,6-dihydronaphthalene; 1-Nitro-5-glutathionyl-6-hydroxy-5,6-dihydronaphthalene; Bromobenzene-3,4-oxide; Bromobenzene-2,3-oxide; 2-Bromophenol; Bromobenzene-2,3-dihydrodiol; 4-Bromocatechol; Bromobenzene-3,4-dihydrodiol; 4-Bromophenol-2,3-epoxide; 4-Bromo-3,5-cyclohexadiene-1,2-dione; 3,4-Dihydro-3-hydroxy-4-S-glutathionyl bromobenzene; 2,3-Dihydro-2-S-glutathionyl-3-hydroxy bromobenzene; Benzo[a]pyrene-9,10-oxide; Benzo[a]pyrene-7,8-oxide; Benzo[a]pyrene-4,5-oxide; Benzo[a]pyrene-7,8-dihydrodiol; Benzo[a]pyrene-7,8-dihydrodiol-9,10-oxide; 9-Hydroxybenzo[a]pyrene-4,5-oxide; 4,5-Dihydro-4-hydroxy-5-S-glutathionyl-benzo[a]pyrene; 7,8-Dihydro-7-hydroxy-8-S-glutathionyl-benzo[a]pyrene; 1,1-Dichloroethylene epoxide; 2,2-Dichloroacetaldehyde; Chloroacetyl chloride; 2,2-Dichloro-1,1-ethanediol; S-(2,2-Dichloro-1-hydroxy)ethyl glutathione; 2-S-Glutathionyl acetate; 2-(S-Glutathionyl)acetyl glutathione; S-(2-Chloroacetyl)glutathione; 2-(S-Glutathionyl)acetyl chloride; Chloral; Dichloroacetyl chloride; S-(1,2-Dichlorovinyl)glutathione; Trichloroethanol glucuronide; 2-Bromoacetaldehyde; S-(Formylmethyl)glutathione; Thiodiacetic acid; Thiodiacetic acid sulfoxide; Glutathione episulfonium ion; S-(2-Hydroxyethyl)glutathione; S-(2-Hydroxyethyl)-N-acetyl-L-cysteine; S-[2-(N7-Guanyl)ethyl]-N-acetyl-L-cysteine; 4-(N-Nitrosomethylamino)-1-(3-pyridyl)-1-butanone; Aflatoxin M1; 7,12-Dimethylbenz[a]anthracene; 1a,11b-Dihydro-4,9-dimethylbenz[a]anthra[3,4-b]oxirene; trans-3,4-Dihydro-3,4-dihydroxy-7,12-dimethylbenz[a]anthracene; (1aalpha,2beta,3alpha,11calpha)-1a,2,3,11c-Tetrahydro-6,11-dimethylbenzo[6,7]phenanthro[3,4-b]oxirene-2,3-diol; 7-Hydroxymethyl-12-methylbenz[a]anthracene; 7-Hydroxymethyl-12-methylbenz[a]anthracene sulfate; 4-[(Hydroxymethyl)nitrosoamino]-1-(3-pyridinyl)-1-butanone; 4-(Nitrosoamino)-1-(3-pyridinyl)-1-butanone; 4-Hydroxy-1-(3-pyridinyl)-1-butanone; 4-Hydroxy-4-(methylnitrosoamino)-1-(3-pyridinyl)-1-butanone; 4-Oxo-1-(3-pyridyl)-1-butanone; N-Nitrosomethanamine; 3-Succinoylpyridine; 4-(Methylnitrosamino)-1-(3-pyridyl)-1-butanol; 1-(Methylnitrosoamino)-4-(3-pyridinyl)-1,4-butanediol; 5-(3-Pyridyl)-2-hydroxytetrahydrofuran; gamma-Hydroxy-3-pyridinebutanoate; alpha-[3-[(Hydroxymethyl)nitrosoamino]propyl]-3-pyridinemethanol; alpha-[3-(Nitrosoamino)propyl]-3-pyridinemethanol; 1-(3-Pyridinyl)-1,4-butanediol; Aflatoxin Q1; Aflatoxin B1-exo-8,9-epoxide; Aflatoxin B1 diol; Aflatoxin B1 dialdehyde; 6-[2,3-Dihydroxy-1-(hydroxymethyl)propyl]-1,2-dihydro-7-hydroxy-9-methoxy-cyclopenta[c][1]benzopyran-3,4-dione; 1,2,3,4-Tetrahydro-alpha,7-dihydroxy-beta-(hydroxymethyl)-9-methoxy-3,4-dioxocyclopenta[c][1]benzopyran-6-propanal; alpha-(1,2-Dihydroxyethyl)-1,2,3,4-tetrahydro-7-hydroxy-9-methoxy-3,4-dioxocyclopenta[c][1]benzopyran-6-acetaldehyde; Aflatoxin-M1-8,9-epoxide; Aflatoxin B1-endo-8,9-epoxide; 4-(Methylnitrosamino)-1-(1-oxido-3-pyridinyl)-1-butanone; 4-(Methylnitrosamino)-1-(3-pyridyl-N-oxide)-1-butanol; 7,12-Dimethylbenz[a]anthracene 5,6-oxide; 4-(Methylnitrosamino)-1-(3-pyridyl)-1-butanol glucuronide; NNAL-N-glucuronide; trans-5,6-Dihydro-5,6-dihydroxy-7,12-dimethylbenz[a]anthracene

The pathway described above: Metabolism of xenobiotics by cytochrome P450 - Penaeus vannamei (Pacific white shrimp)
KEGG pathway pvm00980
Class: Metabolism > Xenobiotics biodegradation and metabolism
